# Vesicle trafficking > post-Golgi trafficking > vesicle tethering > TRAPP-II complex-specific components > component TRS120/VAN4

Organism: Lolium perenne
Source: MapMan bin assignment (PLAZA 5.0)

Genes assigned to this bin (1):
- V3.Lp_chr2_0G17658

Identifier: 22.3.4.6.1
Parent bin: Vesicle trafficking > post-Golgi trafficking > vesicle tethering > TRAPP-II complex-specific components
